Organism: Pyrobaculum ferrireducens. Proteins placed by automatic annotation (unreviewed entries).

Sub-pathway: AMP from IMP
Step 1 of 2: adenylosuccinate synthase (EC 6.3.4.4). Genes: purA (P186_2417, G7VCJ8)
  IMP + L-aspartate + GTP = N(6)-(1,2-dicarboxyethyl)-AMP + GDP + phosphate + 2 H(+) [RHEA:15753]
Step 2 of 2: adenylosuccinate lyase (EC 4.3.2.2). Genes: P186_2415 (G7VCJ6)
  N(6)-(1,2-dicarboxyethyl)-AMP = fumarate + AMP [RHEA:16853]
  (2S)-2-[5-amino-1-(5-phospho-beta-D-ribosyl)imidazole-4-carboxamido]succinate = 5-amino-1-(5-phospho-beta-D-ribosyl)imidazole-4-carboxamide + fumarate [RHEA:23920]

Pathway: AMP biosynthesis via de novo pathway (purine metabolism) in Pyrobaculum ferrireducens.
